Prostaglandin biosynthesis in Circaetus pectoralis

Class: Lipid metabolism. Proteins placed by automatic annotation (unreviewed entries).

Member: prostaglandin-E synthase (EC 5.3.99.3). Genes: Ptges2 (CIRPEC_R06237, A0A7L3ZT42)
  prostaglandin H2 = prostaglandin E2 [RHEA:12893]
  prostaglandin H2 = (12S)-hydroxy-(5Z,8E,10E)-heptadecatrienoate + malonaldehyde [RHEA:48644]
Member. Genes: Ptgs1 (CIRPEC_R01768, A0A7L3ZKT1)
  (9Z,12Z)-octadecadienoate + AH2 + O2 = (13S)-hydroxy-(9Z,11E)-octadecadienoate + A + H2O [RHEA:75451]
  (9Z,12Z)-octadecadienoate + AH2 + O2 = (13R)-hydroxy-(9Z,11E)-octadecadienoate + A + H2O [RHEA:75455]
  (9Z,12Z)-octadecadienoate + AH2 + O2 = (9R)-hydroxy-(10E,12Z)-octadecadienoate + A + H2O [RHEA:75447]
  (9Z,12Z)-octadecadienoate + AH2 + O2 = (9S)-hydroxy-(10E,12Z)-octadecadienoate + A + H2O [RHEA:75459]
